Coenzyme metabolism > phylloquinone biosynthesis > 1,4-dihydroxy-2-naphthoyl-CoA thioesterase (MenH/DHNAT)
Quercus lobata, MapMan bin assignment (PLAZA 5.0)

Identifier: 7.14.6
Parent bin: Coenzyme metabolism > phylloquinone biosynthesis

Genes assigned to this bin (3):
- DHNAT1 (Thioesterase superfamily protein)
- LOC115949975 (1,4-dihydroxy-2-naphthoyl-CoA thioesterase 1-like)
- LOC115993535 (1,4-dihydroxy-2-naphthoyl-CoA thioesterase 1-like)
